Methylglyoxal degradation in Rhizopus stolonifer

Class: Secondary metabolite metabolism. Proteins placed by automatic annotation (unreviewed entries).

Sub-pathway: (R)-lactate from methylglyoxal
Step 2 of 2: hydroxyacylglutathione hydrolase (EC 3.1.2.6). Genes: CU098_006402 (A0A367INN2), CU098_012719 (A0A367KMM4), CU098_009838 (A0A367KMW1)
  an S-(2-hydroxyacyl)glutathione + H2O = a 2-hydroxy carboxylate + glutathione + H(+) [RHEA:21864]

Not placed at a step:
Other members. Genes: GLO1 (CU098_011686, A0A367KTT5)
